Organism: Acrocarpospora corrugata. Proteins placed by automatic annotation (unreviewed entries).

Sub-pathway: cob(II)yrinate a,c-diamide from precorrin-2 (aerobic route)
Step 9 of 10: hydrogenobyrinic acid a,c-diamide synthase (glutamine-hydrolyzing) (EC 6.3.5.9). Genes: cobB (Acor_61130, A0A5M3W4R1)
  hydrogenobyrinate + 2 L-glutamine + 2 ATP + 2 H2O = hydrogenobyrinate a,c-diamide + 2 L-glutamate + 2 ADP + 2 phosphate + 2 H(+) [RHEA:12544]

Sub-pathway: cob(II)yrinate a,c-diamide from sirohydrochlorin (anaerobic route)
Step 6 of 10: cobalt-precorrin-5B (C(1))-methyltransferase (EC 2.1.1.195). Genes: cbiD (Acor_61080, A0A5M3W7U3)
  Co-precorrin-5B + S-adenosyl-L-methionine = Co-precorrin-6A + S-adenosyl-L-homocysteine [RHEA:26285]

Sub-pathway: adenosylcobalamin from cob(II)yrinate a,c-diamide
Step 2 of 7: corrinoid adenosyltransferase (EC 2.5.1.17). Genes: Acor_45680 (A0A5M3W3A1)
  2 cob(II)yrinate a,c diamide + reduced [electron-transfer flavoprotein] + 2 ATP = 2 adenosylcob(III)yrinate a,c-diamide + 2 triphosphate + oxidized [electron-transfer flavoprotein] + 3 H(+) [RHEA:11528]
  2 cob(II)alamin + reduced [electron-transfer flavoprotein] + 2 ATP = 2 adenosylcob(III)alamin + 2 triphosphate + oxidized [electron-transfer flavoprotein] + 3 H(+) [RHEA:28671]
Step 5 of 7: adenosylcobinamide-phosphate guanylyltransferase (EC 2.7.7.62); adenosylcobinamide kinase (EC 2.7.1.156). Genes: Acor_09010 (A0A5M3VWQ9)
  adenosylcob(III)inamide phosphate + GTP + H(+) = adenosylcob(III)inamide-GDP + diphosphate [RHEA:22712]
  adenosylcob(III)inamide + GTP = adenosylcob(III)inamide phosphate + GDP + H(+) [RHEA:15765]
  adenosylcob(III)inamide + ATP = adenosylcob(III)inamide phosphate + ADP + H(+) [RHEA:15769]
Step 7 of 7: adenosylcobinamide-GDP ribazoletransferase (EC 2.7.8.26). Genes: cobS (Acor_78390, A0A5M3WC10)
  alpha-ribazole 5'-phosphate + adenosylcob(III)inamide-GDP = adenosylcob(III)alamin 5'-phosphate + GMP + H(+) [RHEA:23560]
  alpha-ribazole + adenosylcob(III)inamide-GDP = adenosylcob(III)alamin + GMP + H(+) [RHEA:16049]

Not placed at a step:
Other members. Genes: cobQ (Acor_18450, A0A5M3VVT2), cobD (Acor_18440, A0A5M3VY86), Acor_61110 (A0A5M3W4Q4), cobM (Acor_61100, A0A5M3W5H7), cobH (Acor_61050, A0A5M3W6T6), cobI (Acor_61060, A0A5M3W6Y2), cobK (Acor_61070, A0A5M3WAG4)

Pathway: adenosylcobalamin biosynthesis (cofactor biosynthesis) in Acrocarpospora corrugata.
